Organism: Vagococcus carniphilus. Proteins placed by automatic annotation (unreviewed entries).

Sub-pathway: IMP from hypoxanthine
Step 1 of 1: hypoxanthine phosphoribosyltransferase (EC 2.4.2.8). Genes: CBF28_11385 (A0A430AV79)
  IMP + diphosphate = hypoxanthine + 5-phospho-alpha-D-ribose 1-diphosphate [RHEA:17973]
  GMP + diphosphate = guanine + 5-phospho-alpha-D-ribose 1-diphosphate [RHEA:25424]

Pathway: IMP biosynthesis via salvage pathway (purine metabolism) in Vagococcus carniphilus.
